# maturity-onset diabetes of the young type 6

Organism: Mus musculus
Source: Rat Genome Database disease ontology annotations
Evidence codes: ISO sequence orthology

A maturity-onset diabetes of the young that has material basis in heterozygous mutation in the NEUROD1 gene on chromosome 2q31.

Genes annotated directly (1):
- Neurod1 (neurogenic differentiation 1): ISO from CTD; ISO from ClinVar PMID:10545951 | susceptibility, ISO from OMIM

Identifier: DOID:0111104
Synonyms: maturity-onset diabetes of the young, type VI; MODY6; MODY, type 6
Parent terms: is a maturity-onset diabetes of the young
